Protein lipoylation via exogenous pathway in Planococcus donghaensis

Class: Protein modification. Proteins placed by automatic annotation (unreviewed entries).

Sub-pathway: protein N(6)-(lipoyl)lysine from lipoate
Step 1 of 2: lipoate--protein ligase (EC 6.3.1.20). Genes: BCM40_11175 (A0A1C7EIU1)
  L-lysyl-[lipoyl-carrier protein] + (R)-lipoate + ATP = N(6)-[(R)-lipoyl]-L-lysyl-[lipoyl-carrier protein] + AMP + diphosphate + H(+) [RHEA:49288]
